Arginine biosynthesis - Streptomyces griseofuscus
KEGG pathway sgf00220
Organism: Streptomyces griseofuscus (Prokaryotes > Bacteria > Actinomycetota > Streptomyces)
Genes are placed on KEGG's reference pathway by orthology. The organism may not use every step.
Class: Metabolism > Amino acid metabolism

## Ornithine-ammonia cycle (module M00978, complete in this genome)
1) Ammonia => L-Glutamine. ATP + L-Glutamate + Ammonia <=> ADP + Orthophosphate + L-Glutamine (R00253, EC 6.3.1.2). Catalysed by glutamine synthetase: HEP81_01108, glnA_1 (HEP81_05521), HEP81_05563, glnA_2 (HEP81_05574), HEP81_06164.
2) L-Glutamine => Carbamoyl phosphate. 2 ATP + L-Glutamine + HCO3- + H2O <=> 2 ADP + Orthophosphate + L-Glutamate + Carbamoyl phosphate (R00575, EC 6.3.5.5). Catalysed by carbamoyl-phosphate synthase large subunit: HEP81_06302; carbamoyl-phosphate synthase small subunit: HEP81_06301.
3) Carbamoyl phosphate => L-Citrulline. Carbamoyl phosphate + L-Ornithine <=> Orthophosphate + L-Citrulline (R01398, EC 2.1.3.3). Catalysed by ornithine carbamoyltransferase: HEP81_01748, HEP81_02114.
4) L-Citrulline => N-(L-Arginino)succinate. ATP + L-Citrulline + L-Aspartate <=> AMP + Diphosphate + N-(L-Arginino)succinate (R01954, EC 6.3.4.5). Catalysed by argininosuccinate synthase: HEP81_06211.
5) N-(L-Arginino)succinate => L-Arginine. N-(L-Arginino)succinate <=> Fumarate + L-Arginine (R01086, EC 4.3.2.1). Catalysed by argininosuccinate lyase: HEP81_01301, argH_1 (HEP81_01737), argH_2 (HEP81_06212).
6) L-Arginine => CO2 + Ammonia. L-Arginine + 2 H2O <=> L-Ornithine + CO2 + 2 Ammonia (R13308, EC 3.5.3.27). Catalysed by arginine dihydrolase: HEP81_06590.

## Ornithine biosynthesis, glutamate => ornithine (module M00028, complete in this genome)
1) L-Glutamate => N-Acetyl-L-glutamate. Acetyl-CoA + L-Glutamate <=> CoA + N-Acetyl-L-glutamate (R00259, EC 2.3.1.1). Catalysed by amino-acid N-acetyltransferase: HEP81_03517; glutamate N-acetyltransferase / amino-acid N-acetyltransferase: argJ (HEP81_06196); N-acetylglutamate synthase: HEP81_02893.
2) N-Acetyl-L-glutamate => N-Acetyl-L-glutamate 5-phosphate. ATP + N-Acetyl-L-glutamate <=> ADP + N-Acetyl-L-glutamate 5-phosphate (R02649, EC 2.7.2.8). Catalysed by acetylglutamate kinase: argB (HEP81_06197).
3) N-Acetyl-L-glutamate 5-phosphate => N-Acetyl-L-glutamate 5-semialdehyde. N-Acetyl-L-glutamate 5-semialdehyde + Orthophosphate + NADP+ <=> N-Acetyl-L-glutamate 5-phosphate + NADPH + H+ (R03443, EC 1.2.1.38). Catalysed by N-acetyl-gamma-glutamyl-phosphate reductase: HEP81_06195.
4) N-Acetyl-L-glutamate 5-semialdehyde => N-Acetylornithine. N-Acetylornithine + 2-Oxoglutarate <=> N-Acetyl-L-glutamate 5-semialdehyde + L-Glutamate (R02283, EC 2.6.1.11). Catalysed by acetylornithine/N-succinyldiaminopimelate aminotransferase: HEP81_06198.
5) N-Acetylornithine <=> L-Ornithine. N-Acetylornithine + L-Glutamate <=> L-Ornithine + N-Acetyl-L-glutamate (R02282, EC 2.3.1.35). Catalysed by glutamate N-acetyltransferase / amino-acid N-acetyltransferase: argJ.

## Further reactions
* L-Glutamate <=> Ammonia. L-Glutamate + NAD+ + H2O <=> 2-Oxoglutarate + Ammonia + NADH + H+ (R00243, EC 1.4.1.2, 1.4.1.3). Catalysed by glutamate dehydrogenase (NAD(P)+): HEP81_01145; glutamate dehydrogenase: HEP81_04838.
* L-Glutamate <=> Ammonia. L-Glutamate + NADP+ + H2O <=> 2-Oxoglutarate + Ammonia + NADPH + H+ (R00248, EC 1.4.1.3). Catalysed by glutamate dehydrogenase (NAD(P)+): HEP81_01145.
* L-Arginine <=> L-Citrulline. L-Arginine + H2O <=> L-Citrulline + Ammonia (R00552, EC 3.5.3.6). Catalysed by arginine deiminase: HEP81_02115.
* L-Glutamine => Ammonia. L-Glutamine + H2O <=> L-Glutamate + Ammonia (R00256, EC 3.5.1.2, 6.3.5.5). Catalysed by glutaminase: HEP81_06911; carbamoyl-phosphate synthase large subunit: HEP81_06302; carbamoyl-phosphate synthase small subunit: HEP81_06301; phosphoribosylformylglycinamidine synthase subunit PurQ / glutaminase: purQ (HEP81_04042).
* Urea => Ammonia + HCO3-. Urea + 2 H2O <=> HCO3- + 2 Ammonia (R13420, EC 3.5.1.5). Catalysed by urease subunit alpha: HEP81_02518, HEP81_06583; urease subunit beta: HEP81_06582; urease subunit gamma: HEP81_06581; urease subunit gamma/beta: ureA (HEP81_02519).
* 2-Oxoglutarate => L-Glutamate. L-Alanine + 2-Oxoglutarate <=> Pyruvate + L-Glutamate (R00258, EC 2.6.1.2). Catalysed by alanine-synthesizing transaminase: HEP81_00146, HEP81_01646, HEP81_01768, HEP81_03005.
* 2-Oxoglutarate => L-Glutamate. L-Aspartate + 2-Oxoglutarate <=> Oxaloacetate + L-Glutamate (R00355, EC 2.6.1.1). Catalysed by aspartate aminotransferase: HEP81_02700, HEP81_03286.

## Compounds on the reference map, across all species
CO2; Ammonia; L-Glutamate; 2-Oxoglutarate; L-Aspartate; L-Arginine; L-Glutamine; L-Ornithine; Urea; Fumarate; Carbamoyl phosphate; HCO3-; L-Citrulline; N-Acetylornithine; N-Acetyl-L-glutamate; Urea-1-carboxylate; N-Acetyl-L-glutamate 5-semialdehyde; N-(L-Arginino)succinate; N-Acetyl-L-glutamate 5-phosphate; N-Acetyl-L-citrulline; LysW-L-glutamate; LysW-L-glutamyl 5-phosphate; LysW-L-glutamate 5-semialdehyde; LysW-L-ornithine

## Modules complete in this genome
* Ornithine biosynthesis, glutamate => ornithine (M00028)
* Arginine biosynthesis, ornithine => arginine (M00844)
* Ornithine-ammonia cycle (M00978)

## Related pathways
* Citrate cycle (TCA cycle); Pyrimidine metabolism; Alanine, aspartate and glutamate metabolism; Arginine and proline metabolism; D-Amino acid metabolism; Nitrogen metabolism
